Riboflavin/FAD biosynthesis in Desulfomicrobium baculatum DSM 4028

Genome GCF_000023225.1 (Thermodesulfobacteriota); 7 of 12 orthologous groups present.

- ribA, GTP cyclohydrolase II (COG0807; EC 3.5.4.25): DBAC_RS00300 (WP_012805275.1, 404 aa)
  GTP + 4 H2O = 2,5-diamino-6-hydroxy-4-(5-phosphoribosylamino)-pyrimidine + formate + 2 phosphate + 3 H(+)
- RibD1, Diaminohydroxyphosphoribosylaminopyrimidine deaminase (COG0117; EC 3.5.4.26): DBAC_RS00310 (WP_012805277.1, 374 aa)
  2,5-diamino-6-hydroxy-4-(5-phosphoribosylamino)-pyrimidine + H2O + H(+) = 5-amino-6-(5-phospho-D-ribosylamino)uracil + NH4(+)
- RibD2, 5-amino-6-(5-phosphoribosylamino)uracil reductase (COG1985; EC 1.1.1.193): DBAC_RS00310 (WP_012805277.1, 374 aa)
  5-amino-6-(5-phospho-D-ribitylamino)uracil + NADP(+) = 5-amino-6-(5-phospho-D-ribosylamino)uracil + NADPH + H(+)
- RibB, 3,4-dihydroxy-2-butanone 4-phosphate synthase (COG0108; EC 4.1.99.12): DBAC_RS00300 (WP_012805275.1, 404 aa), DBAC_RS04385 (WP_015773080.1, 218 aa)
  D-ribulose 5-phosphate = (2S)-2-hydroxy-3-oxobutyl phosphate + formate + H(+)
- RibE, 6,7-dimethyl-8-ribityllumazine synthase (COG0054; EC 2.5.1.78): DBAC_RS00295 (WP_012805274.1, 156 aa)
  (2S)-2-hydroxy-3-oxobutyl phosphate + 5-amino-6-(D-ribitylamino)uracil = 6,7-dimethyl-8-(1-D-ribityl)lumazine + phosphate + 2 H2O + H(+)
- RibC, Riboflavin synthase (COG0307; EC 2.5.1.9): DBAC_RS00305 (WP_012805276.1, 218 aa)
  2 6,7-dimethyl-8-(1-D-ribityl)lumazine + H(+) = 5-amino-6-(D-ribitylamino)uracil + riboflavin
- RibF1, FAD synthase (COG0196; EC 2.7.7.2): DBAC_RS14865 (WP_015775136.1, 314 aa)
  FMN + ATP + H(+) = FAD + diphosphate
Not found in this genome: gch3 (COG2429), ArfB (COG1402), RibCA (COG1731), RifK (COG1339), RibL (COG0615)
